Carbohydrates and related molecules in Streptosporangium amethystogenes NRRL B 2639
Subsystem of EMBL GEMs Streptosporangium amethystogenes NRRL B 2639, a genome-scale metabolic model of Streptosporangium amethystogenes NRRL B 2639. It holds 10 reactions and 8 genes.
The model file names no subsystems; reactions are grouped by the subsystem or pathway that their identifiers have in BiGG, VMH, KEGG or MetaCyc, so a group may be only a fragment of its pathway.

- Starch -> Dextrin in the extracellular space. Alpha amylase (EC 3.2.1.1), encoded by WP_084195293.1.
- H2O + Nicotinamide adenine dinucleotide + Propanal -> 2 H+ + Nicotinamide adenine dinucleotide - reduced + Propionate (n-C3:0) in the cytosol. Aldehyde dehydrogenase  propanal  NAD, encoded by WP_030921735.1.
- H2O + Nicotinamide adenine dinucleotide + Aminoacetaldehyde -> Glycine + H+ + Nicotinamide adenine dinucleotide - reduced in the cytosol. Aldehyde dehydrogenase  aminoacetaldehyde  NAD, encoded by WP_030921735.1.
- H2O + Nicotinamide adenine dinucleotide + Hexanal -> 2 H+ + Hexanoate (n-C6:0) + Nicotinamide adenine dinucleotide - reduced in the cytosol. Aldehyde dehydrogenase  hexanal  NAD (EC 1.2.1.3, 1.2.1.36, 1.2.1.48), encoded by WP_030921735.1.
- H2O + Formamide -> Formate + Ammonium in the cytosol. FORAMD (EC 3.5.1.49), encoded by WP_030908571.1 or WP_084195264.1.
- 2 Glyoxylate + H+ -> CO2 + 2 Hydroxy 3 oxopropanoate in the cytosol. Glyoxalate carboligase (EC 4.1.1.47), encoded by WP_030914353.1.
- (R)-Glycerate + Nicotinamide adenine dinucleotide <-> H+ + Nicotinamide adenine dinucleotide - reduced + 2 Hydroxy 3 oxopropanoate in the cytosol. 2 hydroxy 3 oxopropionate reductase  NAD (EC 1.1.1, 1.1.1.60), no gene assigned.
- 3 H2O + Alpha L Arabinan -> 3 L-Arabinose in the extracellular space. Alpha N arabinofuranosidase, encoded by WP_030908786.1.
- H2O + Salicin 6-phosphate -> D-Glucose 6-phosphate + 2 Hydroxymethyl phenol in the cytosol. Salicin 6 phosphate glucohydrolase (EC 3.2.1.86), encoded by WP_030904500.1.
- H+ + L-tartrate -> CO2 + (R)-Glycerate in the cytosol. Tartrate decarboxylase (EC 4.1.1.73), encoded by WP_030916017.1.

Genes: WP_084195293.1, WP_030921735.1, WP_030908571.1, WP_084195264.1, WP_030914353.1, WP_030908786.1, WP_030904500.1, WP_030916017.1